1-deoxy-D-xylulose 5-phosphate biosynthesis in Nitrosomonas mobilis

Class: Metabolic intermediate biosynthesis. Proteins placed by automatic annotation (unreviewed entries).

Sub-pathway: 1-deoxy-D-xylulose 5-phosphate from D-glyceraldehyde 3-phosphate and pyruvate
Step 1 of 1: 1-deoxy-D-xylulose-5-phosphate synthase (EC 2.2.1.7). Genes: dxs (NSMM_880025, A0A1G5SKX2)
  D-glyceraldehyde 3-phosphate + pyruvate + H(+) = 1-deoxy-D-xylulose 5-phosphate + CO2 [RHEA:12605]
